L-lysine degradation via saccharopine pathway in Amantichitinum ursilacus

Class: Amino-acid degradation. Proteins placed by automatic annotation (unreviewed entries).

Sub-pathway: glutaryl-CoA from L-lysine
Step 6 of 6: dihydrolipoyllysine-residue succinyltransferase (EC 2.3.1.61). Genes: sucB (WG78_10455, A0A0N0GNJ0)
  N(6)-[(R)-dihydrolipoyl]-L-lysyl-[protein] + succinyl-CoA = N(6)-[(R)-S(8)-succinyldihydrolipoyl]-L-lysyl-[protein] + CoA [RHEA:15213]
